Monobactam biosynthesis - Listeria seeligeri
KEGG pathway lsg00261
Organism: Listeria seeligeri (Prokaryotes > Bacteria > Bacilli > Listeria)
Projected from a reference pathway through KEGG orthologs, so not all of it need apply to this organism.
Class: Metabolism > Biosynthesis of other secondary metabolites

Monobactams are beta-lactam antibiotics containing a monocyclic beta-lactam nucleus, which is structurally different from penicillin and cephalosporin core structures with another fused ring. This diagram shows biosynthesis of nocardicin A, a naturally occurring monobactam, via the pentapeptide formed by condensation of L-4-hydroxyphenylglycine (L-pHPG), L-arginine and L-serine. Other naturally occurring monobactams are also shown but the biosynthetic pathway is not yet fully characterized. Sulfazecin and other 3-aminomonobactamic acid derivatives are derived from serine or threonine, and tabtoxinine-beta-lactam is a phytotoxin. Aztreonam, a synthetic monobactam originally isolated as SQ 26,180 from Chromobacterium violaceum, is the first clinically used monobactam.

## Reactions
- L-Aspartate => 4-Phospho-L-aspartate. ATP + L-Aspartate <=> ADP + 4-Phospho-L-aspartate (R00480, EC 2.7.2.4). Catalysed by aspartate kinase: lse_1355, lse_1117, lse_2280.
- Pyruvate + L-Aspartate 4-semialdehyde => (2S,4S)-4-Hydroxy-2,3,4,5-tetrahydrodipicolinate. L-Aspartate 4-semialdehyde + Pyruvate <=> (2S,4S)-4-Hydroxy-2,3,4,5-tetrahydrodipicolinate + H2O (R10147, EC 4.3.3.7). Catalysed by 4-hydroxy-tetrahydrodipicolinate synthase: dapA (lse_1354).
- (2S,4S)-4-Hydroxy-2,3,4,5-tetrahydrodipicolinate => 2,3,4,5-Tetrahydrodipicolinate. 2,3,4,5-Tetrahydrodipicolinate + NAD+ + H2O <=> (2S,4S)-4-Hydroxy-2,3,4,5-tetrahydrodipicolinate + NADH + H+ (R04198, EC 1.17.1.8). Catalysed by 4-hydroxy-tetrahydrodipicolinate reductase: dapB (lse_1893).
- (2S,4S)-4-Hydroxy-2,3,4,5-tetrahydrodipicolinate => 2,3,4,5-Tetrahydrodipicolinate. 2,3,4,5-Tetrahydrodipicolinate + NADP+ + H2O <=> (2S,4S)-4-Hydroxy-2,3,4,5-tetrahydrodipicolinate + NADPH + H+ (R04199, EC 1.17.1.8). Catalysed by 4-hydroxy-tetrahydrodipicolinate reductase: dapB.

## Other genes on the map
- asd (lse_1356): asd [K00133; EC 1.2.1.11]
